Molybdopterin biosynthesis in Isoptericola sediminis

Class: Cofactor biosynthesis. Proteins placed by automatic annotation (unreviewed entries).

Member: molybdopterin molybdotransferase (EC 2.10.1.1). Genes: HLI28_00485 (A0A849K2K6)
  adenylyl-molybdopterin + molybdate = Mo-molybdopterin + AMP + H(+) [RHEA:35047]
Member: GTP 3',8-cyclase (EC 4.1.99.22). Genes: moaA (HLI28_00420, A0A849JRS0)
  GTP + AH2 + S-adenosyl-L-methionine = (8S)-3',8-cyclo-7,8-dihydroguanosine 5'-triphosphate + 5'-deoxyadenosine + L-methionine + A + H(+) [RHEA:49576]
Member: cyclic pyranopterin monophosphate synthase (EC 4.6.1.17). Genes: moaC (HLI28_00490, A0A849JRE5)
  (8S)-3',8-cyclo-7,8-dihydroguanosine 5'-triphosphate = cyclic pyranopterin phosphate + diphosphate [RHEA:49580]
